One subsystem of AGORA2 Enterococcus massiliensis DSM 100308, a genome-scale metabolic model of Enterococcus massiliensis DSM 100308, version 2.01: 3 reactions and 3 genes.

- proton + Nicotinamide adenine dinucleotide phosphate - reduced + acryloyl-CoA(4-) ⇌ Nicotinamide adenine dinucleotide phosphate + Propanoyl-CoA in the cytosol. Acylyl-CoA reductase, encoded by BN1875_RS06490.
- hydrogenphosphate + Propanoyl-CoA → Coenzyme A + Propanoyl phosphate in the cytosol. Phosphate acetyltransferase (EC 2.3.1.8), encoded by BN1875_RS06440.
- 2-Oxobutanoate + Coenzyme A → Formate + Propanoyl-CoA in the cytosol. 2-Oxobutanoate formate lyase (EC 2.3.1.54), encoded by BN1875_RS11855.

Genes: BN1875_RS06490, BN1875_RS11855, BN1875_RS06440

Subsystem: Propanoate metabolism